MapMan bin: Lipid metabolism > phytosterol biosynthesis > phytosterol C4-demethylation complex > methylsterol monooxygenase component SMO2
Species: Triticum turgidum
Database: MapMan bin assignment (PLAZA 5.0)
Identifier: 5.5.2.2
Parent bin: Lipid metabolism > phytosterol biosynthesis > phytosterol C4-demethylation complex

Genes assigned to this bin (2):
- TRITD4Av1G141470
- TRITD4Bv1G060870
